Galactose metabolism - Candidatus Methylospira mobilis
KEGG pathway mmob00052
Organism: Candidatus Methylospira mobilis (Prokaryotes > Bacteria > other Gammaproteobacteria > Methylospira)
The steps and any description are KEGG's general ones. This genome's genes are matched to them by orthology.
Class: Metabolism > Carbohydrate metabolism

## Reactions
UDP-alpha-D-galactose <=> UDP-glucose. UDP-glucose <=> UDP-alpha-D-galactose (R00291, EC 5.1.3.2). Catalysed by UDP-glucose 4-epimerase: galE (F6R98_05050), F6R98_19135.
D-Tagatose 6-phosphate <=> D-Tagatose 1,6-bisphosphate. D-Tagatose 6-phosphate + ATP <=> D-Tagatose 1,6-bisphosphate + ADP (R03236, EC 2.7.1.11). Catalysed by ATP-dependent phosphofructokinase / diphosphate-dependent phosphofructokinase: F6R98_02840.
alpha-D-Glucose <=> alpha-D-Glucose 6-phosphate. ATP + alpha-D-Glucose <=> ADP + alpha-D-Glucose 6-phosphate (R01786, EC 2.7.1.2). Catalysed by glucokinase: glk (F6R98_11110).
D-Glucose 1-phosphate <=> UDP-glucose. UTP + D-Glucose 1-phosphate <=> Diphosphate + UDP-glucose (R00289, EC 2.7.7.9). Catalysed by UTP--glucose-1-phosphate uridylyltransferase: galU (F6R98_09410).
D-Glucose 1-phosphate <=> alpha-D-Glucose 6-phosphate (R00959, EC 5.4.2.2). Catalysed by phosphoglucomutase: F6R98_09630.
